Complex: Predicted complex ITCH-NDFIP2
Organism: Homo sapiens
Complex Portal accession: CPX-25602

Components:
- ITCH (E3 ubiquitin-protein ligase Itchy homolog, UniProt Q96J02)
- NDFIP2 (NEDD4 family-interacting protein 2, UniProt Q9NV92)

hu.MAP: huMAP3_07384.1
Evidence: machine learning method evidence used in automatic assertion (ECO:0008004)